Organism: Dentipellis fragilis. Proteins placed by automatic annotation (unreviewed entries).

Sub-pathway: (S)-3-hydroxy-3-methylglutaryl-CoA from 3-isovaleryl-CoA
Step 2 of 3: methylcrotonoyl-CoA carboxylase (EC 6.4.1.4). Genes: EVG20_g7719 (A0A4Y9YBT8)
  3-methylbut-2-enoyl-CoA + hydrogencarbonate + ATP = 3-methyl-(2E)-glutaconyl-CoA + ADP + phosphate + H(+) [RHEA:13589]

Pathway: L-leucine degradation (amino-acid degradation) in Dentipellis fragilis.
